A KEGG organism pathway
Organism: Pangasianodon hypophthalmus (striped catfish) (Eukaryotes > Animals > Fishes > Siluriformes)
Genes are placed on KEGG's reference pathway by orthology. The organism may not use every step.

## Interactions and regulation (reference wiring, genes placed by orthology)
* Key: -> activation, -| inhibition, => induced expression, =| repressed expression, --- binding, -+- dissociation, ..> indirect effect, -/- lost interaction, ... state change.
* rfng/lfng -> notch1a/notch2/notch3 (inhibition)
* notch1a/notch2/notch3 -> dtx3 group (dtx3, dtx2, dtx3lb.2, dtx4a, dtx4b, si:dkey-3h3.3, 113537989 [DTX])
* notch1a/notch2/notch3 is linked to rbpjl/rbpjb via Notch intracellular domain
* rbpjl/rbpjb => hes4 group (hes4, hes1, her12, her15.1, her15.2, 113525290 [HES1], 113530745 [HES5], 113530819 [HES5], 113530826 [HES5], 113530835 [HES5], 113530854 [HES5], 113538038 [HES5], 113538041 [HES5], 113538043 [HES5], 113538044 [HES5], 113538045 [HES5], 113538081 [HES5], 113538082 [HES5]); hey2/heyl/hey1; nrarpb
* rbpjl/rbpjb --- snw1
* dlc -> notch1a/notch2/notch3
* jag1a/jag2a/jag2b -> notch1a/notch2/notch3 (inhibition)
* adam17b/adam17a -> notch1a/notch2/notch3
* numb/numbl -| notch1a/notch2/notch3
* itcha/itchb -| notch1a/notch2/notch3 (ubiquitination)
* the complex of psen1/psen2 + psenen + ncstn -> notch1a/notch2/notch3
* the complex of ep300b group (ep300b, ep300a, crebbpb, crebbpa, kat2a, kat2b) + zmp:0000001236/maml1/maml3 -> rbpjl/rbpjb
* dvl1b -| notch1a/notch2/notch3
* spen/si:ch1073-335m2.2 -| rbpjl/rbpjb
* the complex of hdac1 + ctbp2 group (ctbp2, ctbp2a, 113542764 [CTBP], 113542826 [CTBP]) -| rbpjl/rbpjb
* hes4/hes1/113525290 [HES1] -| rbpjl/rbpjb
* the complex of hdac1 + tle2b group (tle2b, tle2a, tle3a, tle3b) -| rbpjl/rbpjb
* the complex of hdac1 + cirsr + ncor2 -| rbpjl/rbpjb
* nrarpb -| rbpjl/rbpjb
* atxn1b/zmp:0000000926 -| rbpjl/rbpjb

## Genes
* dvl1b (113539632): segment polarity protein dishevelled homolog DVL-1-like isoform X1 [K02353]
* notch1a (113535568): neurogenic locus notch homolog protein 1-like [K02599]
* ctbp2 (113527250): C-terminal-binding protein 2 [K04496; EC 1.1.1.428]
* ctbp2a (113538976): proline-rich protein 36 isoform X1 [K04496; EC 1.1.1.428]
* 113542764: C-terminal-binding protein 1 [K04496; EC 1.1.1.428]
* 113542826: C-terminal-binding protein 1-like isoform X1 [K04496; EC 1.1.1.428]
* tle2b (113528104): transducin-like enhancer protein 4 isoform X1 [K04497]
* tle2a (113529819): transducin-like enhancer protein 1 isoform X1 [K04497]
* tle3a (113534436): transducin-like enhancer protein 3-A isoform X1 [K04497]
* tle3b (113541015): transducin-like enhancer protein 3-B isoform X1 [K04497]
* ep300b (113524058): histone acetyltransferase p300-like [K04498; EC 2.3.1.48]
* ep300a (113527092): histone acetyltransferase p300 isoform X1 [K04498; EC 2.3.1.48]
* crebbpb (113527906): CREB-binding protein [K04498; EC 2.3.1.48]
* crebbpa (113547574): CREB-binding protein-like isoform X1 [K04498; EC 2.3.1.48]
* psen1 (113538938): presenilin-1-like isoform X1 [K04505; EC 3.4.23.-]
* psen2 (113537368): presenilin-2-like [K04522; EC 3.4.23.-]
* itcha (113527888): E3 ubiquitin-protein ligase Itchy-like isoform X1 [K05632; EC 2.3.2.26]
* itchb (113530647): E3 ubiquitin-protein ligase Itchy-like isoform X1 [K05632; EC 2.3.2.26]
* rfng (113527078): beta-1,3-N-acetylglucosaminyltransferase radical fringe [K05948; EC 2.4.1.222]
* lfng (113536168): beta-1,3-N-acetylglucosaminyltransferase lunatic fringe [K05948; EC 2.4.1.222]
* dlc (113533021): delta-like protein C [K06051]
* jag1a (113537364): protein jagged-1 isoform X1 [K06052]
* rbpjl (113530801): recombining binding protein suppressor of hairless-like protein isoform X1 [K06053]
* rbpjb (113540144): recombining binding protein suppressor of hairless isoform X1 [K06053]
* 113525290: transcription factor HES-1-like isoform X1 [K06054]
* hes4 (113530698): transcription factor HES-4 isoform X1 [K06054]
* hes1 (113545814): transcription factor HES-1 [K06054]
* her12 (113530744): transcription factor HES-5-like [K06055]
* 113530745: transcription factor HES-5-like [K06055]
* 113530819: transcription factor HES-5-like [K06055]
* 113530826: transcription factor HES-5-like [K06055]
* 113530835: transcription factor HES-5-like [K06055]
* 113530854: transcription factor HES-5-like [K06055]
* 113538038: transcription factor HES-5-like [K06055]
* 113538041: transcription factor HES-5-like [K06055]
* 113538043: transcription factor HES-5-like [K06055]
* 113538044: transcription factor HES-5-like [K06055]
* 113538045: transcription factor HES-5-like [K06055]
* her15.1 (113538060): transcription factor HES-5-like [K06055]
* her15.2 (113538064): transcription factor HES-5-like [K06055]
* 113538081: transcription factor HES-5-like isoform X1 [K06055]
* 113538082: transcription factor HES-5-like [K06055]
* numb (113538655): protein numb homolog isoform X1 [K06057]
* numbl (113544544): numb-like protein [K06057]
* dtx3 (113530923): probable E3 ubiquitin-protein ligase DTX3 isoform X1 [K06058; EC 2.3.2.27]
* dtx2 (113531356): probable E3 ubiquitin-protein ligase DTX2 isoform X1 [K06058; EC 2.3.2.27]
* si:dkey-3h3.3 (113537099): E3 ubiquitin-protein ligase DTX3L-like isoform X1 [K06058; EC 2.3.2.27]
* 113537989: E3 ubiquitin-protein ligase DTX3L-like [K06058; EC 2.3.2.27]
* dtx3lb.2 (113537990): uncharacterized protein LOC113537990 [K06058; EC 2.3.2.27]
* dtx4a (113540560): E3 ubiquitin-protein ligase DTX4-like [K06058; EC 2.3.2.27]
* dtx4b (113542359): E3 ubiquitin-protein ligase DTX1-like [K06058; EC 2.3.2.27]
* adam17b (113531802): disintegrin and metalloproteinase domain-containing protein 17-like [K06059; EC 3.4.24.86]
* adam17a (113538559): disintegrin and metalloproteinase domain-containing protein 17 isoform X1 [K06059; EC 3.4.24.86]
* zmp:0000001236 (113539227): mastermind [K06061]
* maml1 (113542873): mastermind [K06061]
* maml3 (113543174): mastermind [K06061]
* kat2a (113528437): histone acetyltransferase KAT2A [K06062; EC 2.3.1.48]
* kat2b (113535313): histone acetyltransferase KAT2B isoform X1 [K06062; EC 2.3.1.48]
* snw1 (113528838): SNW domain-containing protein 1 isoform X1 [K06063]
* ncor2 (113546038): nuclear receptor co-repressor 2 [K06065]
* cirsr (113526259): CBF1 interacting corepressor [K06066]
* hdac1 (113543718): histone deacetylase 1 [K06067; EC 3.5.1.98]
* psenen (113539040): presenilin enhancer 2 [K06170]
* ncstn (113533132): nicastrin [K06171]
* hey2 (113532426): hairy/enhancer-of-split related with YRPW motif protein 2 [K09091]
* heyl (113536197): hairy/enhancer-of-split related with YRPW motif-like protein isoform X1 [K09091]
* hey1 (113536253): hairy/enhancer-of-split related with YRPW motif protein 1 [K09091]
* notch2 (113535249): Notch 2 [K20994]
* notch3 (113546285): Notch 3 [K20995]
* jag2a (113541938): jagged-2 [K21635]
* jag2b (113545252): jagged-2 [K21635]
* atxn1b (113526831): ataxin-1-like [K23616]
* zmp:0000000926 (113545599): lysine-specific demethylase 6B-like [K23616]
* spen (113530460): Msx2-interacting protein [K25100]
* si:ch1073-335m2.2 (113539745): Msx2-interacting protein [K25100]
* nrarpb (113536893): Notch-regulated ankyrin repeat-containing protein [K26480]

This pathway is Notch signaling pathway - Pangasianodon hypophthalmus (striped catfish).
KEGG pathway phyp04330
Class: Environmental Information Processing > Signal transduction

The Notch signaling pathway is an evolutionarily conserved, intercellular signaling mechanism essential for proper embryonic development in all metazoan organisms in the Animal kingdom. The Notch proteins (Notch1-Notch4 in vertebrates) are single-pass receptors that are activated by the Delta (or Delta-like) and Jagged/Serrate families of membrane-bound ligands. They are transported to the plasma membrane as cleaved, but otherwise intact polypeptides. Interaction with ligand leads to two additional proteolytic cleavages that liberate the Notch intracellular domain (NICD) from the plasma membrane. The NICD translocates to the nucleus, where it forms a complex with the DNA binding protein CSL, displacing a histone deacetylase (HDAc)-co-repressor (CoR) complex from CSL. Components of an activation complex, such as MAML1 and histone acetyltransferases (HATs), are recruited to the NICD-CSL complex, leading to the transcriptional activation of Notch target genes.
